Chorismate biosynthesis in Enterococcus asini ATCC 700915

Class: Metabolic intermediate biosynthesis. Proteins placed by automatic annotation (unreviewed entries).

Sub-pathway: chorismate from D-erythrose 4-phosphate and phosphoenolpyruvate
Step 1 of 7: 3-deoxy-7-phosphoheptulonate synthase (EC 2.5.1.54). Genes: UAS_01835 (R2PMA9)
  D-erythrose 4-phosphate + phosphoenolpyruvate + H2O = 7-phospho-2-dehydro-3-deoxy-D-arabino-heptonate + phosphate [RHEA:14717]
Step 2 of 7: 3-dehydroquinate synthase (EC 4.2.3.4). Genes: aroB (UAS_01077, R2S5Y6)
  7-phospho-2-dehydro-3-deoxy-D-arabino-heptonate = 3-dehydroquinate + phosphate [RHEA:21968]
Step 3 of 7: 3-dehydroquinate dehydratase (EC 4.2.1.10). Genes: aroD (UAS_00547, R2Q285)
  3-dehydroquinate = 3-dehydroshikimate + H2O [RHEA:21096]
Step 4 of 7: shikimate dehydrogenase (NADP(+)) (EC 1.1.1.25); quinate/shikimate dehydrogenase [NAD(P)(+)] (EC 1.1.1.282); quinate/shikimate dehydrogenase (NAD(+)) (EC 1.1.1.24). Genes: aroE (UAS_01079, R2PYT7)
  shikimate + NADP(+) = 3-dehydroshikimate + NADPH + H(+) [RHEA:17737]
  shikimate + NAD(+) = 3-dehydroshikimate + NADH + H(+) [RHEA:17741]
  L-quinate + NAD(+) = 3-dehydroquinate + NADH + H(+) [RHEA:22364]
Step 5 of 7: shikimate kinase (EC 2.7.1.71). Genes: aroK (UAS_01073, R2PUS5)
  shikimate + ATP = 3-phosphoshikimate + ADP + H(+) [RHEA:13121]
Step 6 of 7: 3-phosphoshikimate 1-carboxyvinyltransferase (EC 2.5.1.19). Genes: aroA (UAS_01074, R2PYT2)
  3-phosphoshikimate + phosphoenolpyruvate = 5-O-(1-carboxyvinyl)-3-phosphoshikimate + phosphate [RHEA:21256]
Step 7 of 7: chorismate synthase (EC 4.2.3.5). Genes: aroC (UAS_01076, R2RYE4)
  5-O-(1-carboxyvinyl)-3-phosphoshikimate = chorismate + phosphate [RHEA:21020]
